CTP biosynthesis via de novo pathway in Bacillus smithii 7_3_47FAA

Class: Pyrimidine metabolism. Proteins placed by automatic annotation (unreviewed entries).

Sub-pathway: UDP from UMP (UMPK route)
Step 1 of 1: UMP kinase (EC 2.7.4.22). Genes: pyrH (HMPREF1015_00859, G9QMU2)
  UMP + ATP = UDP + ADP [RHEA:24400]

Sub-pathway: CTP from UDP
Step 2 of 2: CTP synthase (glutamine hydrolyzing) (EC 6.3.4.2). Genes: pyrG (HMPREF1015_02562, G9QJB4)
  UTP + L-glutamine + ATP + H2O = CTP + L-glutamate + ADP + phosphate + 2 H(+) [RHEA:26426]
  L-glutamine + H2O = L-glutamate + NH4(+) [RHEA:15889]
  UTP + NH4(+) + ATP = CTP + ADP + phosphate + 2 H(+) [RHEA:16597]
